Inositol phosphate metabolism in Novosphingobium sp. PP1Y
Subsystem of Path2Models BMID000000140260, a genome-scale metabolic model of Novosphingobium sp. PP1Y. It holds 6 reactions and 11 genes.
The model assigns no subsystems; reactions are grouped by the KEGG pathway of their KEGG reaction, so a group may be only a fragment of its pathway. Arrows are two-way because the pipeline did not curate directions.

reaction | equation | compartment | EC | gene rule | PMID
D-glyceraldehyde-3-phosphate aldose-ketose-isomerase | glycerone phosphate ⇌ D-glyceraldehyde 3-phosphate | intracellular | 5.3.1.1 | PP1Y_AT27062 or MetaCyc_GJD2_2557_MONOMER | -
myo-Inositol-hexakisphosphate 3-phosphohydrolase | H2O + 1D-myo-inositol hexakisphosphate ⇌ 1D-myo-inositol 1,2,4,5,6-pentakisphosphate(10-) + phosphate | intracellular | 3.1.3.62, 3.1.3.8 | PP1Y_AT735 or MetaCyc_GJD2_77_MONOMER | -
1D-myo-Inositol 4-phosphate phosphohydrolase | H2O + 1D-myo-inositol 4-phosphate(2-) ⇌ myo-inositol + phosphate | intracellular | 3.1.3.25 | PP1Y_AT21909 or PP1Y_AT426 | -
1D-myo-Inositol 3-phosphate phosphohydrolase | H2O + 1D-myo-inositol 3-phosphate(2-) ⇌ myo-inositol + phosphate | intracellular | 3.1.3.25 | PP1Y_AT21909 or PP1Y_AT426 or MetaCyc_GJD2_43_MONOMER or MetaCyc_GJD2_2722_MONOMER or MetaCyc_GJD2_2783_MONOMER or MetaCyc_GJD2_3393_MONOMER | -
1D-myo-Inositol 1-phosphate phosphohydrolase | H2O + 1D-myo-inositol 1-phosphate(2-) ⇌ myo-inositol + phosphate | intracellular | 3.1.3.25 | PP1Y_AT21909 or PP1Y_AT426 or MetaCyc_GJD2_43_MONOMER or MetaCyc_GJD2_2722_MONOMER or MetaCyc_GJD2_2783_MONOMER or MetaCyc_GJD2_3393_MONOMER or MetaCyc_GJD2_2109_MONOMER | -
1D-myo-inositol-3-phosphate lyase (isomerizing) | beta-D-glucose 6-phosphate(2-) ⇌ 1D-myo-inositol 3-phosphate(2-) | intracellular | 5.5.1.4 | - | -

Genes: PP1Y_AT27062, MetaCyc_GJD2_2557_MONOMER, PP1Y_AT21909, PP1Y_AT426, MetaCyc_GJD2_43_MONOMER, MetaCyc_GJD2_2722_MONOMER, MetaCyc_GJD2_2783_MONOMER, MetaCyc_GJD2_3393_MONOMER, PP1Y_AT735, MetaCyc_GJD2_77_MONOMER, MetaCyc_GJD2_2109_MONOMER